Folate biosynthesis - Streptococcus milleri
KEGG pathway smie00790
Organism: Streptococcus milleri (Prokaryotes > Bacteria > Bacilli > Streptococcus)
The steps and any description are KEGG's general ones. This genome's genes are matched to them by orthology.
Class: Metabolism > Metabolism of cofactors and vitamins

Reactions
  7,8-Dihydroneopterin 3'-triphosphate => Dihydroneopterin phosphate. 7,8-Dihydroneopterin 3'-triphosphate + H2O <=> Dihydroneopterin phosphate + Diphosphate (R04638, EC 3.6.1.67). Catalysed by dihydroneopterin triphosphate diphosphatase: ntpA_2 (NCTC11169_01046).
  Dihydropteroate => Dihydrofolate. ATP + Dihydropteroate + L-Glutamate <=> ADP + Orthophosphate + Dihydrofolate (R02237, EC 6.3.2.12, 6.3.2.17). Catalysed by dihydrofolate synthase / folylpolyglutamate synthase: fgs (NCTC11169_00213), folC (NCTC11169_01798).
  Dihydrofolate <=> Tetrahydrofolate. Tetrahydrofolate + NAD+ <=> Dihydrofolate + NADH + H+ (R00936, EC 1.5.1.3). Catalysed by dihydrofolate reductase: folA (NCTC11169_00744).
  Dihydrofolate <=> Tetrahydrofolate. Tetrahydrofolate + NADP+ <=> Dihydrofolate + NADPH + H+ (R00939, EC 1.5.1.3). Catalysed by dihydrofolate reductase: folA.
  Dihydrofolate <=> Folate. Dihydrofolate + NAD+ <=> Folate + NADH + H+ (R02235, EC 1.5.1.3). Catalysed by dihydrofolate reductase: folA.
  Folate => Tetrahydrofolate. Tetrahydrofolate + 2 NAD+ <=> Folate + 2 NADH + 2 H+ (R00937, EC 1.5.1.3). Catalysed by dihydrofolate reductase: folA.
  Tetrahydrofolate <=> THF-L-glutamate. ATP + Tetrahydrofolate + L-Glutamate <=> ADP + Orthophosphate + THF-L-glutamate (R00942, EC 6.3.2.17). Catalysed by dihydrofolate synthase / folylpolyglutamate synthase: fgs, folC.
  Folate => Tetrahydrofolate. Tetrahydrofolate + 2 NADP+ <=> Folate + 2 NADPH + 2 H+ (R00940, EC 1.5.1.3). Catalysed by dihydrofolate reductase: folA.
  Dihydrofolate <=> Folate. Dihydrofolate + NADP+ <=> Folate + NADPH + H+ (R02236, EC 1.5.1.3). Catalysed by dihydrofolate reductase: folA.
  7,8-Dihydrobiopterin => Tetrahydrobiopterin. Tetrahydrobiopterin + NADP+ <=> 7,8-Dihydrobiopterin + NADPH + H+ (R11765, EC 1.5.1.3). Catalysed by dihydrofolate reductase: folA.
  THF-polyglutamate <=> THF-polyglutamate. ATP + THF-polyglutamate(n) + L-Glutamate <=> ADP + Orthophosphate + THF-polyglutamate(n+1) (R04241, EC 6.3.2.17). Catalysed by dihydrofolate synthase / folylpolyglutamate synthase: fgs, folC.
